# Efferocytosis - Erythrobacter mangrovi
KEGG pathway emv04148
Organism: Erythrobacter mangrovi (Prokaryotes > Bacteria > Alphaproteobacteria > Erythrobacter)
Derived from the reference map by orthology, which does not show that the pathway is active here.
Only part of this genome's gene assignments is listed here.
Class: Cellular Processes > Transport and catabolism

Genes
- petA (HQR01_06180): ubiquinol-cytochrome c reductase iron-sulfur subunit [K00411; EC 7.1.1.8]
- HQR01_11845: type III PLP-dependent enzyme [K01581; EC 4.1.1.17]
